Organism: Solanum tuberosum
Source: PotatoCyc_SGN Gramene table (computationally predicted pathway/genome database)
The source copy stores no step order; order and directions below are inferred from shared metabolites.

Reactions in order:
1. 3-phospho-D-glycerate + NAD+ <=> H+ + 3-phosphooxypyruvate + NADH (EC 1.1.1.95)
   enzyme: PHOSPHOGLYCERATE DEHYDROGENASE, encoded by SGNU277072, SGNU277073, SGNU272064
   enzyme: D-3-PHOSPHOGLYCERATE DEHYDROGENASE, encoded by SGNU272063
2. L-glutamate + 3-phosphooxypyruvate <=> O-phospho-L-serine + 2-oxoglutarate (EC 2.6.1.52)
   enzyme: PHOSPHOSERINE AMINOTRANSFERASE, encoded by SGNU270807
3. L(or D)-O-phosphoserine + H2O + H+ => D-or-L-serine + phosphate (EC 3.1.3.3)
   enzyme: 3-PHOSPHOSERINE PHOSPHATASE, encoded by SGNU285595

Genes (6): SGNU277072, SGNU272063, SGNU277073, SGNU272064, SGNU270807, SGNU285595

This is the pathway serine biosynthesis

Identifier: SERSYN-PWY
Pathway class: L-serine Biosynthesis
Linked pathways: 3-phospho-D-glycerate -> glycolysis I; L-serine -> tryptophan biosynthesis -> glycine biosynthesis I -> cysteine biosynthesis I; 3-phospho-D-glycerate -> Glycolysis
Evidence in the reference record: experimental

Summary (from the reference record of this pathway):
Serine biosynthesis in plants proceeds by two pathways, the so called phosphorylated pathway and the glycolate pathway. In the phosphorylated pathway (depicted here), serine is derived from 3-phosphoglycerate, an intermediate of glycolysis. This pathway also operates in bacteria, yeast, and animals. In the glycolate pathway, which is part of photorespiration (photorespiration), serine is derived from glycolate via glycine. The glycolate pathway dominates in the photosynthetic tissues. Most of the serine produced in this pathway continues with the photorespiration pathway and is returned to Calvin cycle via hydroxypyruvate and glycerate. The phosphorylated pathway is thought to contribute to serine biosynthesis in the dark and in non-photosynthetic tissues. Genes of the phosphorylated pathway are upregulated by high salinity, flood and cold. It indicates that the phosphorylated pathway is also important in supplying serine under environmental stresses.
